Pathway: Notch signaling pathway - Vulpes vulpes (red fox)
KEGG pathway vvp04330
Organism: Vulpes vulpes (red fox) (Eukaryotes > Animals > Mammals > Carnivora)
Projected from a reference pathway through KEGG orthologs, so not all of it need apply to this organism.
Class: Environmental Information Processing > Signal transduction

Interactions and regulation (reference wiring, genes placed by orthology)
* Key: -> activation, -| inhibition, => induced expression, =| repressed expression, --- binding, -+- dissociation, ..> indirect effect, -/- lost interaction, ... state change.
* RFNG/MFNG/LFNG -> NOTCH1 group (NOTCH1, NOTCH2, NOTCH3, NOTCH4) (inhibition)
* NOTCH1 group -> DTX3L group (DTX3L, DTX3, DTX4, DTX1, DTX2)
* NOTCH1 group is linked to RBPJ/RBPJL via Notch intracellular domain
* RBPJ/RBPJL => HES1/HES5; PTCRA; HEYL/HEY1; NRARP
* RBPJ/RBPJL --- SNW1
* DLL4/DLL1/DLL3 -> NOTCH1 group
* JAG1/JAG2 -> NOTCH1 group (inhibition)
* ADAM17 -> NOTCH1 group
* NUMB/NUMBL -| NOTCH1 group
* ITCH -| NOTCH1 group (ubiquitination)
* the complex of APH1A/APH1B + PSEN1/PSEN2 + PSENEN + NCSTN -> NOTCH1 group
* the complex of CREBBP group (CREBBP, EP300, KAT2A, KAT2B) + MAML2/MAML1/MAML3 -> RBPJ/RBPJL
* DVL2/DVL1/DVL3 -| NOTCH1 group
* SPEN -| RBPJ/RBPJL
* the complex of HDAC2/HDAC1 + CTBP1/CTBP2 -| RBPJ/RBPJL
* HES1 -| RBPJ/RBPJL
* the complex of HDAC2/HDAC1 + TLE1 group (TLE1, TLE4, TLE7, TLE3, TLE6, TLE2) -| RBPJ/RBPJL
* the complex of HDAC2/HDAC1 + CIRSR + NCOR2 -| RBPJ/RBPJL
* NRARP -| RBPJ/RBPJL
* ATXN1/ATXN1L -| RBPJ/RBPJL

Genes
* DVL2 (112924817): segment polarity protein dishevelled homolog DVL-2 isoform X1 [K02353]
* DVL1 (112926150): segment polarity protein dishevelled homolog DVL-1 isoform X1 [K02353]
* DVL3 (112926256): segment polarity protein dishevelled homolog DVL-3 isoform X1 [K02353]
* NOTCH1 (112906921): neurogenic locus notch homolog protein 1 [K02599]
* CTBP1 (112918857): C-terminal-binding protein 1 isoform X1 [K04496; EC 1.1.1.428]
* CTBP2 (112928816): C-terminal-binding protein 2 isoform X1 [K04496; EC 1.1.1.428]
* TLE1 (112911317): groucho [K04497]
* TLE4 (112922083): groucho [K04497]
* TLE7 (112929531): groucho [K04497]
* TLE3 (112932134): groucho [K04497]
* TLE6 (112935605): groucho [K04497]
* TLE2 (112935621): groucho [K04497]
* CREBBP (112923265): CREB-binding protein isoform X1 [K04498; EC 2.3.1.48]
* EP300 (112934069): histone acetyltransferase p300 isoform X1 [K04498; EC 2.3.1.48]
* PSEN1 (112927245): presenilin-1 isoform X1 [K04505; EC 3.4.23.-]
* PSEN2 (112923553): presenilin 2 [K04522; EC 3.4.23.-]
* ITCH (112928234): E3 ubiquitin-protein ligase Itchy homolog isoform X1 [K05632; EC 2.3.2.26]
* RFNG (112920916): beta-1,3-N-acetylglucosaminyltransferase radical fringe [K05948; EC 2.4.1.222]
* MFNG (112929107): beta-1,3-N-acetylglucosaminyltransferase manic fringe [K05948; EC 2.4.1.222]
* LFNG (112929356): beta-1,3-N-acetylglucosaminyltransferase lunatic fringe [K05948; EC 2.4.1.222]
* DLL4 (112919960): delta [K06051]
* DLL1 (112925211): delta [K06051]
* DLL3 (112928298): delta [K06051]
* JAG1 (112930044): protein jagged-1 isoform X1 [K06052]
* RBPJ (112919038): recombining binding protein suppressor of hairless isoform X1 [K06053]
* RBPJL (112920073): recombining binding protein suppressor of hairless-like protein [K06053]
* HES1 (112925420): transcription factor HES-1 [K06054]
* HES5 (112924578): transcription factor HES-5 [K06055]
* PTCRA (112914168): pre T-cell antigen receptor alpha [K06056]
* NUMB (112927247): numb [K06057]
* NUMBL (112928365): numb [K06057]
* DTX3L (112913497): E3 ubiquitin-protein ligase DTX3L [K06058; EC 2.3.2.27]
* DTX3 (112922338): probable E3 ubiquitin-protein ligase DTX3 isoform X1 [K06058; EC 2.3.2.27]
* DTX4 (112930466): E3 ubiquitin-protein ligase DTX4 isoform X1 [K06058; EC 2.3.2.27]
* DTX1 (112935254): LOW QUALITY PROTEIN: E3 ubiquitin-protein ligase DTX1 [K06058; EC 2.3.2.27]
* DTX2 (112935710): probable E3 ubiquitin-protein ligase DTX2 isoform X1 [K06058; EC 2.3.2.27]
* ADAM17 (112927728): disintegrin and metalloproteinase domain-containing protein 17 [K06059; EC 3.4.24.86]
* MAML2 (112915776): mastermind-like protein 2 [K06061]
* MAML1 (112932413): mastermind-like protein 1 [K06061]
* MAML3 (112934942): LOW QUALITY PROTEIN: mastermind-like protein 3 [K06061]
* KAT2A (112910743): histone acetyltransferase KAT2A isoform X1 [K06062; EC 2.3.1.48]
* KAT2B (112925639): histone acetyltransferase KAT2B [K06062; EC 2.3.1.48]
* SNW1 (112918311): SNW domain-containing protein 1 [K06063]
* NCOR2 (112933866): nuclear receptor corepressor 2 isoform X1 [K06065]
* CIRSR (112916396): CBF1 interacting corepressor [K06066]
* HDAC2 (112925191): histone deacetylase 2 [K06067; EC 3.5.1.98]
* HDAC1 (112931745): histone deacetylase 1 [K06067; EC 3.5.1.98]
* PSENEN (112928548): presenilin enhancer 2 [K06170]
* NCSTN (112910043): nicastrin [K06171]
* APH1A (112907661): gamma-secretase subunit APH-1 [K06172]
* APH1B (112923761): gamma-secretase subunit APH-1 [K06172]
* HEYL (112908233): hairy/enhancer-of-split related with YRPW motif-like protein [K09091]
* HEY1 (112930494): hairy/enhancer-of-split related with YRPW motif protein 1 [K09091]
* NOTCH2 (112912052): neurogenic locus notch homolog protein 2 [K20994]
* NOTCH3 (112913198): LOW QUALITY PROTEIN: neurogenic locus notch homolog protein 3 [K20995]
* NOTCH4 (112913644): neurogenic locus notch homolog protein 4 isoform X1 [K20996]
* JAG2 (112930258): jagged-2 [K21635]
* ATXN1 (112920526): ataxin-1 [K23616]
* ATXN1L (112929488): ataxin-1 [K23616]
* SPEN (112929779): msx2-interacting protein isoform X1 [K25100]
* NRARP (112911419): Notch-regulated ankyrin repeat-containing protein [K26480]
